S-adenosyl-L-methionine biosynthesis in Caulobacter mirabilis

Class: Amino-acid biosynthesis. Proteins placed by automatic annotation (unreviewed entries).

Other members. Genes: CSW64_00795 (A0A2D2B3J3)
